# O-Antigen nucleotide sugar biosynthesis - Shewanella algae
KEGG pathway salg00541
Organism: Shewanella algae (Prokaryotes > Bacteria > other Gammaproteobacteria > Shewanella)
Genes are placed on KEGG's reference pathway by orthology. The organism may not use every step.
Only part of this genome's gene assignments is listed here.
Class: Metabolism > Glycan biosynthesis and metabolism

Reactions:
  ADP-D-glycero-beta-D-manno-heptose <=> ADP-L-glycero-beta-D-manno-heptose (R05176, EC 5.1.3.20). Catalysed by ADP-L-glycero-D-manno-heptose 6-epimerase: BS332_07610.
  D-Arabinose 5-phosphate => 3-Deoxy-D-manno-octulosonate 8-phosphate. 3-Deoxy-D-manno-octulosonate 8-phosphate + Orthophosphate <=> Phosphoenolpyruvate + D-Arabinose 5-phosphate + H2O (R03254, EC 2.5.1.55). Catalysed by 2-dehydro-3-deoxyphosphooctonate aldolase (KDO 8-P synthase): BS332_01735.
